(R)-noradrenaline biosynthesis in Nothoprocta pentlandii

Class: Catecholamine biosynthesis. Proteins placed by automatic annotation (unreviewed entries).

Sub-pathway: (R)-noradrenaline from dopamine
Step 1 of 1: dopamine beta-monooxygenase (EC 1.14.17.1). Genes: Dbh (NOTPEN_R02793, A0A7K6ZT01)
  dopamine + 2 L-ascorbate + O2 = (R)-noradrenaline + 2 monodehydro-L-ascorbate radical + H2O [RHEA:19117]
